# Cell wall organisation > hemicellulose > xylan > biosynthesis > xylosyltransferase activities

Organism: Lactuca sativa
Source: MapMan bin assignment (PLAZA 5.0)

Cell wall organisation > hemicellulose > xylan > biosynthesis > xylosyltransferase activities > xylosyltransferase (IRX9) (3):
- Lsat_1_v5_gn_1_53961
- Lsat_1_v5_gn_6_63800
- Lsat_1_v5_gn_6_106600

Cell wall organisation > hemicellulose > xylan > biosynthesis > xylosyltransferase activities > xylosyltransferase (IRX10) (1):
- Lsat_1_v5_gn_4_84321

Cell wall organisation > hemicellulose > xylan > biosynthesis > xylosyltransferase activities > xylosyltransferase (IRX14) (2):
- Lsat_1_v5_gn_4_164401
- Lsat_1_v5_gn_2_85701

Identifier: 21.2.2.1.3
Parent bin: Cell wall organisation > hemicellulose > xylan > biosynthesis
Child terms with annotated genes: Cell wall organisation > hemicellulose > xylan > biosynthesis > xylosyltransferase activities > xylosyltransferase (IRX9) (3); Cell wall organisation > hemicellulose > xylan > biosynthesis > xylosyltransferase activities > xylosyltransferase (IRX10) (1); Cell wall organisation > hemicellulose > xylan > biosynthesis > xylosyltransferase activities > xylosyltransferase (IRX14) (2)
